A KEGG organism pathway
Organism: Trichomonas vaginalis (Eukaryotes > Protists > Metamonada > Trichomonads)
Derived from the reference map by orthology, which does not show that the pathway is active here.

## Interactions and regulation (reference wiring, genes placed by orthology)
- TVAG_2v0955660 [NCBP1] binds TVAG_2v0120600 [NCBP2] and TVAG_2v0552350 [UPF1].
- The complex of TVAG_2v1048870 [FIP1L1] + TVAG_2v0498420 [CPSF3] + TVAG_2v0948710 [CPSF2] + TVAG_2v0291320 [CPSF1] + TVAG_2v0959040 [CPSF4]/TVAG_2v0380640 [CPSF4] binds the complex of TVAG_2v0994430 [PFS2] + TVAG_2v0535050 [WDR82] + TVAG_2v0214320 [PPP1C] group (TVAG_2v0214320 [PPP1C], TVAG_2v0726870 [PPP1C], TVAG_2v0726920 [PPP1C], TVAG_2v0334530 [PPP1C], TVAG_2v0100060 [PPP1C], TVAG_2v0400810 [PPP1C], TVAG_2v0217320 [PPP1C], TVAG_2v0858640 [PPP1C], TVAG_2v0522010 [PPP1C], TVAG_2v0077940 [PPP1C], TVAG_2v0172690 [PPP1C], TVAG_2v0842220 [PPP1C], TVAG_2v1055060 [PPP1C], TVAG_2v0652560 [PPP1C], TVAG_2v0588350 [PPP1C], TVAG_2v0542180 [PPP1C], TVAG_2v0542580 [PPP1C], TVAG_2v0339520 [PPP1C], TVAG_2v0394210 [PPP1C], TVAG_2v0240140 [PPP1C], TVAG_2v0227880 [PPP1C], TVAG_2v0445910 [PPP1C], TVAG_2v1025120 [PPP1C], TVAG_2v0925330 [PPP1C], TVAG_2v0673290 [PPP1C], TVAG_2v0669220 [PPP1C], TVAG_2v0151960 [PPP1C], TVAG_2v0248990 [PPP1C], TVAG_2v0220250 [PPP1C], TVAG_2v0220290 [PPP1C], TVAG_2v0631160 [PPP1C], TVAG_2v0438380 [PPP1C], TVAG_2v0438150 [PPP1C], TVAG_2v0438130 [PPP1C], TVAG_2v0968330 [PPP1C], TVAG_2v0388290 [PPP1C], TVAG_2v0849260 [PPP1C], TVAG_2v0253510 [PPP1C], TVAG_2v0481810 [PPP1C], TVAG_2v0623430 [PPP1C], TVAG_2v1015880 [PPP1C], TVAG_2v0155940 [PPP1C], TVAG_2v0615390 [PPP1C], TVAG_2v0697070 [PPP1C], TVAG_2v0971690 [PPP1C], TVAG_2v0136420 [PPP1C], TVAG_2v0748420 [PPP1C], TVAG_2v0497880 [PPP1C], TVAG_2v0765230 [PPP1C], TVAG_2v0413620 [PPP1C], TVAG_2v0837890 [PPP1C], TVAG_2v0198040 [PPP1C], TVAG_2v0365190 [PPP1C], TVAG_2v0076300 [PPP1C], TVAG_2v0362120 [PPP1C], TVAG_2v0290760 [PPP1C], TVAG_2v1035900 [PPP1C], TVAG_2v0601170 [PPP1C], TVAG_2v0271660 [PPP1C], TVAG_2v0211040 [PPP1C], TVAG_2v0031670 [PPP1C], TVAG_2v0623040 [PPP1C], TVAG_2v0674760 [PPP1C], TVAG_2v1008080 [PPP1C], TVAG_2v0661150 [PPP1C], TVAG_2v0046920 [PPP1C], TVAG_2v0322990 [PPP1C], TVAG_2v0287410 [PPP1C], TVAG_2v0888390 [PPP1C], TVAG_2v0456320 [PPP1C], TVAG_2v0671490 [PPP1C], TVAG_2v0986180 [PPP1C], TVAG_2v0606940 [PPP1C], TVAG_2v0606050 [PPP1C], TVAG_2v0381680 [PPP1C], TVAG_2v0381620 [PPP1C], TVAG_2v0363930 [PPP1C], TVAG_2v1028120 [PPP1C], TVAG_2v0528990 [PPP1C], TVAG_2v0379660 [PPP1C], TVAG_2v0775950 [PPP1C], TVAG_2v0774410 [PPP1C], TVAG_2v0676480 [PPP1C], TVAG_2v0503700 [PPP1C], TVAG_2v0317290 [PPP1C], TVAG_2v0892460 [PPP1C], TVAG_2v0612030 [PPP1C], TVAG_2v0345180 [PPP1C], TVAG_2v0284690 [PPP1C], TVAG_2v0411400 [PPP1C]) + TVAG_2v0903890 [SSU72].
- TVAG_2v0338450 [ETF1] binds the complex of TVAG_2v0552350 [UPF1] + TVAG_2v0948650 [UPF2].
- The complex of TVAG_2v0552350 [UPF1] + TVAG_2v0948650 [UPF2] binds TVAG_2v0905730 [ERF3].
- TVAG_2v0905730 [ERF3] binds TVAG_2v0378760 [PABPC] group (TVAG_2v0378760 [PABPC], TVAG_2v0714040 [PABPC], TVAG_2v0477640 [PABPC], TVAG_2v0640300 [PABPC], TVAG_2v0914670 [PABPC], TVAG_2v0781700 [PABPC], TVAG_2v0481290 [PABPC], TVAG_2v0429280 [PABPC], TVAG_2v0671560 [PABPC], TVAG_2v0688610 [PABPC], TVAG_2v0816410 [PABPC], TVAG_2v0441650 [PABPC]).
- TVAG_2v0669620 [HBS1] binds TVAG_2v0577060 [PELO]/TVAG_2v0019880 [PELO].

## Genes
- TVAG_2v0955660: pre-mRNA 5' cap binding protein family [K12882]
- TVAG_2v0120600: RNA cap binding [K12883]
- TVAG_2v0616030: helicase protein [K13025; EC 5.6.2.7]
- TVAG_2v0175780: negative regulation of mRNA splicing, via spliceosome [K14324]
- TVAG_2v0213440: helicase [K18655; EC 5.6.2.7]
- TVAG_2v0283960: helicase [K18655; EC 5.6.2.7]
- TVAG_2v0005540: NTF2-like family [K14285]
- TVAG_2v1002400: ATP-dependent RNA helicase DBP3 family [K12812; EC 5.6.2.7]
- TVAG_2v0939950: mRNA guanylyltransferase protein [K13917; EC 2.7.7.50, 3.6.1.74]
- TVAG_2v0213620: mRNA (guanine-N7-)-methyltransferase protein [K00565; EC 2.1.1.56]
- TVAG_2v0930760: mRNA (guanine-N7-)-methyltransferase protein [K00565; EC 2.1.1.56]
- TVAG_2v0093440: positive regulation of polynucleotide adenylyltransferase protein [K14396]
- TVAG_2v0265930: regulation of mRNA cleavage [K14397]
- TVAG_2v0213930: poly(A) polymerase family [K14376; EC 2.7.7.19]
- TVAG_2v0323720: polynucleotide adenylyltransferase protein [K14376; EC 2.7.7.19]
- TVAG_2v0951080: mRNA 3'-end processing [K14399; EC 2.7.1.78]
- TVAG_2v0551580: mRNA 3'-end processing [K14399; EC 2.7.1.78]
- TVAG_2v0291320: DNA repair/RNA processing CPSF family [K14401]
- TVAG_2v0948710: cleavage and polyadenylation specificity factor subunit 2 family [K14402]
- TVAG_2v0498420: cleavage and polyadenylation specificity factor family member family [K14403; EC 3.1.27.-]
- TVAG_2v0959040: pre-mRNA cleavage required for polyadenylation [K14404]
- TVAG_2v0380640: pre-mRNA cleavage required for polyadenylation [K14404]
- TVAG_2v1048870: Fip1 motif family [K14405]
- TVAG_2v0994430: mRNA cleavage [K15542]
- TVAG_2v0535050: WD repeat-containing protein 82 family [K14962]
- TVAG_2v0214320: phosphoprotein phosphatase protein [K06269; EC 3.1.3.16]
- TVAG_2v0726870: phosphoprotein phosphatase protein [K06269; EC 3.1.3.16]
- TVAG_2v0726920: phosphoprotein phosphatase protein [K06269; EC 3.1.3.16]
- TVAG_2v0334530: protein phosphatase 2A family, catalytic domain family [K06269; EC 3.1.3.16]
- TVAG_2v0100060: phosphoprotein phosphatase protein [K06269; EC 3.1.3.16]
- TVAG_2v0400810: phosphoprotein phosphatase protein [K06269; EC 3.1.3.16]
- TVAG_2v0217320: phosphoprotein phosphatase protein [K06269; EC 3.1.3.16]
- TVAG_2v0858640: phosphoprotein phosphatase protein [K06269; EC 3.1.3.16]
- TVAG_2v0522010: phosphoprotein phosphatase protein [K06269; EC 3.1.3.16]
- TVAG_2v0077940: phosphoprotein phosphatase protein [K06269; EC 3.1.3.16]
- TVAG_2v0172690: phosphoprotein phosphatase protein [K06269; EC 3.1.3.16]
- TVAG_2v0842220: phosphoprotein phosphatase protein [K06269; EC 3.1.3.16]
- TVAG_2v1055060: phosphoprotein phosphatase protein [K06269; EC 3.1.3.16]
- TVAG_2v0652560: phosphoprotein phosphatase protein [K06269; EC 3.1.3.16]
- TVAG_2v0588350: phosphoprotein phosphatase protein [K06269; EC 3.1.3.16]
- TVAG_2v0542180: phosphoprotein phosphatase protein [K06269; EC 3.1.3.16]
- TVAG_2v0542580: phosphoprotein phosphatase protein [K06269; EC 3.1.3.16]
- TVAG_2v0339520: serine/threonine protein phosphatase type 1 catalytic subunit [K06269; EC 3.1.3.16]
- TVAG_2v0394210: phosphoprotein phosphatase protein [K06269; EC 3.1.3.16]
- TVAG_2v0240140: phosphoprotein phosphatase protein [K06269; EC 3.1.3.16]
- TVAG_2v0227880: phosphoprotein phosphatase protein [K06269; EC 3.1.3.16]
- TVAG_2v0445910: phosphoprotein phosphatase protein [K06269; EC 3.1.3.16]
- TVAG_2v1025120: phosphoprotein phosphatase protein [K06269; EC 3.1.3.16]
- TVAG_2v0925330: phosphoprotein phosphatase protein [K06269; EC 3.1.3.16]
- TVAG_2v0673290: phosphoprotein phosphatase protein [K06269; EC 3.1.3.16]
- TVAG_2v0669220: phosphoprotein phosphatase protein [K06269; EC 3.1.3.16]
- TVAG_2v0151960: phosphoprotein phosphatase protein [K06269; EC 3.1.3.16]
- TVAG_2v0248990: phosphoprotein phosphatase protein [K06269; EC 3.1.3.16]
- TVAG_2v0220250: phosphoprotein phosphatase protein [K06269; EC 3.1.3.16]
- TVAG_2v0220290: phosphoprotein phosphatase protein [K06269; EC 3.1.3.16]
- TVAG_2v0631160: phosphoprotein phosphatase protein [K06269; EC 3.1.3.16]
- TVAG_2v0438380: phosphoprotein phosphatase protein [K06269; EC 3.1.3.16]
- TVAG_2v0438150: phosphoprotein phosphatase protein [K06269; EC 3.1.3.16]
- TVAG_2v0438130: phosphoprotein phosphatase protein [K06269; EC 3.1.3.16]
- TVAG_2v0968330: phosphoprotein phosphatase protein [K06269; EC 3.1.3.16]
- TVAG_2v0388290: phosphoprotein phosphatase protein [K06269; EC 3.1.3.16]
- TVAG_2v0849260: phosphoprotein phosphatase protein [K06269; EC 3.1.3.16]
- TVAG_2v0253510: phosphoprotein phosphatase protein [K06269; EC 3.1.3.16]
- TVAG_2v0481810: phosphoprotein phosphatase protein [K06269; EC 3.1.3.16]
- TVAG_2v0623430: phosphoprotein phosphatase protein [K06269; EC 3.1.3.16]
- TVAG_2v1015880: protein phosphatase 2A family, catalytic domain family [K06269; EC 3.1.3.16]
- TVAG_2v0155940: phosphoprotein phosphatase protein [K06269; EC 3.1.3.16]
- TVAG_2v0615390: serine/threonine protein phosphatase family [K06269; EC 3.1.3.16]
- TVAG_2v0697070: phosphoprotein phosphatase protein [K06269; EC 3.1.3.16]
- TVAG_2v0971690: phosphoprotein phosphatase protein [K06269; EC 3.1.3.16]
- TVAG_2v0136420: phosphoprotein phosphatase protein [K06269; EC 3.1.3.16]
- TVAG_2v0748420: phosphoprotein phosphatase protein [K06269; EC 3.1.3.16]
- TVAG_2v0497880: protein phosphatase 2A family, catalytic domain family [K06269; EC 3.1.3.16]
- TVAG_2v0765230: phosphoprotein phosphatase protein [K06269; EC 3.1.3.16]
- TVAG_2v0413620: phosphoprotein phosphatase protein [K06269; EC 3.1.3.16]
- TVAG_2v0837890: phosphoprotein phosphatase protein [K06269; EC 3.1.3.16]
- TVAG_2v0198040: phosphoprotein phosphatase protein [K06269; EC 3.1.3.16]
- TVAG_2v0365190: phosphoprotein phosphatase protein [K06269; EC 3.1.3.16]
- TVAG_2v0076300: phosphoprotein phosphatase protein [K06269; EC 3.1.3.16]
- TVAG_2v0362120: Serine/threonine protein phosphatase PP1-gamma catalytic subunit [K06269; EC 3.1.3.16]
- TVAG_2v0290760: protein phosphatase 2A family, catalytic domain family [K06269; EC 3.1.3.16]
- TVAG_2v1035900: protein phosphatase 2A family, catalytic domain family [K06269; EC 3.1.3.16]
- TVAG_2v0601170: phosphoprotein phosphatase protein [K06269; EC 3.1.3.16]
- TVAG_2v0271660: protein phosphatase 2A family, catalytic domain family [K06269; EC 3.1.3.16]
- TVAG_2v0211040: phosphoprotein phosphatase protein [K06269; EC 3.1.3.16]
- TVAG_2v0031670: phosphoprotein phosphatase protein [K06269; EC 3.1.3.16]
- TVAG_2v0623040: phosphoprotein phosphatase protein [K06269; EC 3.1.3.16]
- TVAG_2v0674760: phosphoprotein phosphatase protein [K06269; EC 3.1.3.16]
- TVAG_2v1008080: phosphoprotein phosphatase protein [K06269; EC 3.1.3.16]
- TVAG_2v0661150: phosphoprotein phosphatase protein [K06269; EC 3.1.3.16]
- TVAG_2v0046920: phosphoprotein phosphatase protein [K06269; EC 3.1.3.16]
- TVAG_2v0322990: phosphoprotein phosphatase protein [K06269; EC 3.1.3.16]
- TVAG_2v0287410: phosphoprotein phosphatase protein [K06269; EC 3.1.3.16]
- TVAG_2v0888390: phosphoprotein phosphatase protein [K06269; EC 3.1.3.16]
- TVAG_2v0456320: phosphoprotein phosphatase protein [K06269; EC 3.1.3.16]
- TVAG_2v0671490: phosphoprotein phosphatase protein [K06269; EC 3.1.3.16]
- TVAG_2v0986180: phosphoprotein phosphatase protein [K06269; EC 3.1.3.16]
- TVAG_2v0606940: phosphoprotein phosphatase protein [K06269; EC 3.1.3.16]
- TVAG_2v0606050: phosphoprotein phosphatase protein [K06269; EC 3.1.3.16]
- TVAG_2v0381680: phosphoprotein phosphatase protein [K06269; EC 3.1.3.16]
- TVAG_2v0381620: phosphoprotein phosphatase protein [K06269; EC 3.1.3.16]
- TVAG_2v0363930: phosphoprotein phosphatase protein [K06269; EC 3.1.3.16]
- TVAG_2v1028120: phosphoprotein phosphatase protein [K06269; EC 3.1.3.16]
- TVAG_2v0528990: phosphoprotein phosphatase protein [K06269; EC 3.1.3.16]
- TVAG_2v0379660: phosphoprotein phosphatase protein [K06269; EC 3.1.3.16]
- TVAG_2v0775950: phosphoprotein phosphatase protein [K06269; EC 3.1.3.16]
- TVAG_2v0774410: phosphoprotein phosphatase protein [K06269; EC 3.1.3.16]
- TVAG_2v0676480: phosphoprotein phosphatase protein [K06269; EC 3.1.3.16]
- TVAG_2v0503700: phosphoprotein phosphatase protein [K06269; EC 3.1.3.16]
- TVAG_2v0317290: phosphoprotein phosphatase protein [K06269; EC 3.1.3.16]
- TVAG_2v0892460: protein phosphatase 2A family, catalytic domain family [K06269; EC 3.1.3.16]
- TVAG_2v0612030: phosphoprotein phosphatase protein [K06269; EC 3.1.3.16]
- TVAG_2v0345180: phosphoprotein phosphatase protein [K06269; EC 3.1.3.16]
- TVAG_2v0284690: phosphoprotein phosphatase protein [K06269; EC 3.1.3.16]
- TVAG_2v0411400: phosphoprotein phosphatase protein [K06269; EC 3.1.3.16]
- TVAG_2v0903890: RNA polymerase II subunit A C-terminal domain phosphatase family [K15544; EC 3.1.3.16]
- TVAG_2v0378760: RNA binding [K13126]
- TVAG_2v0714040: RNA-binding domain, RBD family-containing protein [K13126]
- TVAG_2v0477640: RNA binding [K13126]
- TVAG_2v0640300: RNA binding [K13126]
- TVAG_2v0914670: RNA binding [K13126]
- TVAG_2v0781700: RNA binding [K13126]
- TVAG_2v0481290: RNA binding [K13126]
- TVAG_2v0429280: RNA binding [K13126]
- TVAG_2v0671560: RNA binding [K13126]
- TVAG_2v0688610: RNA binding [K13126]
- TVAG_2v0816410: RNA binding [K13126]
- TVAG_2v0441650: RNA binding [K13126]
- TVAG_2v0338450: peptide chain release factor subunit 1 family [K03265]
- TVAG_2v0905730: EF1 alpha-like protein eukaryotic release factor 3, GTPase subunit [K03267]
- TVAG_2v0552350: DNA2/NAM7 helicase family [K14326; EC 5.6.2.5, 5.6.2.3]
- TVAG_2v0948650: nuclear-transcribed mRNA catabolic process, nonsense-mediated decay [K14327]
- TVAG_2v0755000: phosphoprotein phosphatase protein [K04382; EC 3.1.3.16]
- TVAG_2v0409490: phosphoprotein phosphatase protein [K04382; EC 3.1.3.16]
- TVAG_2v0644390: phosphoprotein phosphatase protein [K04382; EC 3.1.3.16]
- TVAG_2v0068900: phosphoprotein phosphatase protein [K04382; EC 3.1.3.16]
- TVAG_2v0595260: serine threonine-protein phosphatase family [K04382; EC 3.1.3.16]
- TVAG_2v0163670: phosphoprotein phosphatase protein [K04382; EC 3.1.3.16]
- TVAG_2v0483760: phosphoprotein phosphatase protein [K04382; EC 3.1.3.16]
- TVAG_2v1008070: phosphoprotein phosphatase protein [K04382; EC 3.1.3.16]
- TVAG_2v0997990: phosphoprotein phosphatase protein [K04382; EC 3.1.3.16]
- TVAG_2v0569020: phosphoprotein phosphatase protein [K04382; EC 3.1.3.16]
- TVAG_2v0955150: phosphoprotein phosphatase protein [K04382; EC 3.1.3.16]
- TVAG_2v1034180: phosphoprotein phosphatase protein [K04382; EC 3.1.3.16]
- TVAG_2v0173000: meiotic spindle elongation [K03456]
- TVAG_2v0394650: meiotic spindle elongation [K03456]
- TVAG_2v0320210: meiotic spindle elongation [K03456]
- TVAG_2v0960510: meiotic spindle elongation [K03456]
- TVAG_2v0941070: meiotic spindle elongation [K03456]
- TVAG_2v0597730: meiotic spindle elongation [K03456]
- TVAG_2v0384970: meiotic spindle elongation [K03456]
- TVAG_2v0709470: meiotic spindle elongation [K03456]
- TVAG_2v1011260: meiotic spindle elongation [K03456]
- TVAG_2v0247070: meiotic spindle elongation [K03456]
- TVAG_2v0290890: meiotic spindle elongation [K03456]
- TVAG_2v0028560: meiotic spindle elongation [K03456]
- TVAG_2v0493000: peptidyl-serine dephosphorylation [K04354]
- TVAG_2v0116110: peptidyl-serine dephosphorylation [K04354]
- TVAG_2v0272270: peptidyl-serine dephosphorylation [K04354]
- TVAG_2v0958490: positive regulation of B cell differentiation protein family [K11583]
- TVAG_2v0018720: Serine/threonine-protein phosphatase 2A regulatory subunit B'' subunit gamma family [K11583]
- TVAG_2v0961060: positive regulation of B cell differentiation protein family [K11583]
- TVAG_2v0551990: positive regulation of B cell differentiation protein family [K11583]
- TVAG_2v1044460: positive regulation of B cell differentiation protein family [K11583]
- TVAG_2v0249440: protein phosphatase regulator protein [K11584]
- TVAG_2v0049100: protein phosphatase regulator protein [K11584]
- TVAG_2v0933890: protein phosphatase regulator protein [K11584]
- TVAG_2v0981740: protein phosphatase regulator protein [K11584]
- TVAG_2v0311840: protein phosphatase regulator protein [K11584]
- TVAG_2v0354270: protein phosphatase regulator protein [K11584]
- TVAG_2v0992950: protein phosphatase regulator protein [K11584]
- TVAG_2v0964920: protein phosphatase regulator protein [K11584]
- TVAG_2v0893870: protein phosphatase regulator protein [K11584]
- TVAG_2v0318330: protein phosphatase regulator protein [K11584]
- TVAG_2v0281460: protein phosphatase regulator protein [K11584]
- TVAG_2v0451860: protein phosphatase regulator protein [K11584]
- TVAG_2v0788780: protein phosphatase regulator protein [K11584]
- TVAG_2v0475000: protein phosphatase regulator protein [K11584]
- TVAG_2v1023640: protein phosphatase regulator protein [K11584]
- TVAG_2v0864810: protein phosphatase regulator protein [K11584]
- TVAG_2v0246900: protein phosphatase regulator protein [K11584]
- TVAG_2v0347650: protein phosphatase regulator protein [K11584]
- TVAG_2v0554400: protein phosphatase regulator protein [K11584]
- TVAG_2v0561250: protein phosphatase regulator protein [K11584]
- TVAG_2v0371340: protein phosphatase regulator protein [K11584]
- TVAG_2v0705270: armadillo (ARM) repeat-containing protein family [K11584]
- TVAG_2v0576960: protein phosphatase regulator protein [K11584]
- TVAG_2v0828060: protein phosphatase regulator protein [K11584]
- TVAG_2v0456400: protein phosphatase regulator protein [K11584]
- TVAG_2v0292070: protein phosphatase regulator protein [K11584]
- TVAG_2v0612830: serine/threonine protein phosphatase 2A PP2A regulatory subunit B family [K11584]
- TVAG_2v1071120: protein phosphatase regulator protein [K11584]
- TVAG_2v0442580: protein phosphatase regulator protein [K11584]
- TVAG_2v0267970: protein phosphatase regulator protein [K11584]
- TVAG_2v0486520: protein phosphatase regulator protein [K11584]
- TVAG_2v0669620: GTPase protein [K14416]
- TVAG_2v0577060: nuclear-transcribed mRNA catabolic process, no-go decay [K06965]
- TVAG_2v0019880: nuclear-transcribed mRNA catabolic process, no-go decay [K06965]

Name of this pathway: mRNA surveillance pathway - Trichomonas vaginalis
KEGG pathway tva03015
Class: Genetic Information Processing > Translation

The mRNA surveillance pathway is a quality control mechanism that detects and degrades abnormal mRNAs. These pathways include nonsense-mediated mRNA decay (NMD), nonstop mRNA decay (NSD), and no-go decay (NGD). NMD is a mechanism that eliminates mRNAs containing premature translation-termination codons (PTCs). In vertebrates, PTCs trigger efficient NMD when located upstream of an exon junction complex (EJC). Upf3, together with Upf1 and Upf2, may signal the presence of the PTC to the 5'end of the transcript, resulting in decapping and rapid exonucleolytic digestion of the mRNA. In the NSD pathway, which targets mRNAs lacking termination codons, the ribosome is believed to translate through the 3' untranslated region and stall at the end of the poly(A) tail. NSD involves an eRF3-like protein, Ski7p, which is hypothesized to bind the empty A site of the ribosome and recruit the exosome to degrade the mRNA from the 3' end. NGD targets mRNAs with stalls in translation elongation for endonucleolytic cleavage in a process involving the Dom34 and Hbs1 proteins.

## Related pathways
- Nucleocytoplasmic transport; RNA degradation; Spliceosome
